One subsystem of AGORA2 Enterorhabdus caecimuris B7, a genome-scale metabolic model of Enterorhabdus caecimuris B7, version 2.01: 19 reactions and 9 genes.

- (R)-2,3-Dihydroxy-3-methylpentanoate + NADP+ ⇌ (R)-3-Hydroxy-3-methyl-2-oxopentanoate + H+ + NADPH in the cytosol. (R)-2,3-Dihydroxy-3-methylpentanoate:NADP+ oxidoreductase (EC 1.1.1.86), encoded by ilvC.
- (S)-2-Aceto-2-hydroxybutanoate ⇌ (R)-3-Hydroxy-3-methyl-2-oxopentanoate in the cytosol. (S)-2-Aceto-2-hydroxybutanoate isomerase (EC 1.1.1.86, 5.4.99.3), encoded by ilvC.
- (R)-2,3-Dihydroxy-3-methylbutanoate → 3-methyl-2-oxobutanoate + H2O in the cytosol. dihydroxy-acid dehydratase (2,3-dihydroxy-3-methylbutanoate) (EC 4.2.1.9), encoded by ilvD.
- 3-Carboxy-3-hydroxy-4-methylpentanoate + CoA + H+ ⇌ 3-methyl-2-oxobutanoate + Acetyl-CoA + H2O in the cytosol. 3-methyl-2-oxobutanoate synthase (EC 2.3.3.13, 4.1.3.12), encoded by C811_RS06310.
- (R)-2,3-Dihydroxy-3-methylpentanoate → 3-methyl-2-oxopentanoate + H2O in the cytosol. Dihydroxy-acid dehydratase (2,3-dihydroxy-3-methylpentanoate) (EC 4.2.1.9), encoded by ilvD.
- H2O + L-isoleucine + NAD+ ⇌ 3-methyl-2-oxopentanoate + H+ + NADH + Ammonium in the cytosol. ile-L[c]:nad[c]+ oxidoreductase(deaminating) (EC 1.4.1.9), no gene assigned.
- 3-methyl-2-oxopentanoate + CoA + NAD+ → 2-methylbutanoyl-CoA(4-) + CO2 + NADH in the cytosol. 2-oxoisovalerate dehydrogenase (acylating; 3-methyl-2-oxopentanoate) (EC 1.2.1.25), no gene assigned.
- 3-Carboxy-2-hydroxy-4-methylpentanoate + NAD+ ⇌ 3-Carboxy-4-methyl-2-oxopentanoate + H+ + NADH in the cytosol. 3-isopropylmalate dehydrogenase (EC 1.1.1.85), encoded by leuB.
- 3-Carboxy-2-hydroxy-4-methylpentanoate ⇌ 2-Isopropylmaleate + H2O in the cytosol. 3-isopropylmalate dehydratase (EC 4.2.1.33), encoded by C811_RS10280 or leuC or (leuC and C811_RS10280).
- 2-Isopropylmaleate + H2O ⇌ 3-Carboxy-3-hydroxy-4-methylpentanoate in the cytosol. 2-isopropylmalate hydratase (EC 4.2.1.33), encoded by C811_RS10280 or leuC or (leuC and C811_RS10280).
- (R)-2,3-Dihydroxy-3-methylbutanoate + NADP+ ⇌ (S)-2-Acetolactate + H+ + NADPH in the cytosol. ketol-acid reductoisomerase (2,3-dihydroxy-3-methylbutanoate) (EC 1.1.1.86), encoded by ilvC.
- (S)-2-Acetolactate + Thiamine diphosphate ⇌ Hydroxy ethyl Thiamin diphosphate + Pyruvate in the cytosol. 2-Acetolactate pyruvate-lyase (carboxylating) (EC 2.2.1.6), encoded by ilvB and ilvN.
- 2-Oxobutanoate + Hydroxy ethyl Thiamin diphosphate ⇌ (S)-2-Aceto-2-hydroxybutanoate + Thiamine diphosphate in the cytosol. (S)-2-Aceto-2-hydroxybutanoate pyruvate-lyase (carboxylating) (EC 2.2.1.6), encoded by ilvN and ilvB.
- H+ + Pyruvate + Thiamine diphosphate → CO2 + Hydroxy ethyl Thiamin diphosphate in the cytosol. pyruvatethiamin diphosphate acetaldehydetransferase (EC 2.2.1.6), encoded by ilvN and ilvB.
- (S)-2-Acetolactate ⇌ 2-Oxo-3-hydroxyisovalerate in the cytosol. (S)-2-Acetolactate isomerase (EC 5.4.99.3, 1.1.1.86), encoded by ilvC.
- (R)-2,3-Dihydroxy-3-methylbutanoate + NADP+ ⇌ 2-Oxo-3-hydroxyisovalerate + H+ + NADPH in the cytosol. ketol-acid reductoisomerase (2,3-dihydroxy-3-methylbutanoate) (EC 1.1.1.86), encoded by ilvC.
- H2O + L-leucine + NAD+ ⇌ 4-methyl-2-oxopentanoate + H+ + NADH + Ammonium in the cytosol. L-leucine:NAD+ oxidoreductase(deaminating) (EC 1.4.1.9), no gene assigned.
- 4-methyl-2-oxopentanoate + CoA + NAD+ ⇌ CO2 + Isovaleryl-CoA + NADH in the cytosol. 2-oxoisovalerate dehydrogenase (acylating; 4-methyl-2-oxopentaoate) (EC 1.2.1.25), no gene assigned.
- H+ + (S)-methylmalonyl-CoA(5-) → CO2 + Propanoyl-CoA in the cytosol. Methylmalonyl Coenzyme A Decarboxylase (EC 4.1.1.9), encoded by madB.

Genes: ilvC, C811_RS06310, ilvN, ilvB, ilvD, leuB, C811_RS10280, leuC, madB

Subsystem: Valine, leucine, and isoleucine metabolism